Organism: Solanum melongena
Source: EggplantCyc enzyme list, placed on PMN pathways by enzyme name (computationally predicted pathway/genome database)

Reaction steps:
1. ATP + CMP <=> ADP + CDP (EC 2.7.4.14, 2.7.4.25)
   enzyme: CMP kinase, encoded by SME2.5_00446.1_G00010.1, SME2.5_00822.1_G00002.1, SME2.5_07288.1_G00002.1
2. ATP + CDP => ADP + CTP (EC 2.7.4.6)
   no enzyme is linked to this step in the database

Genes (3): SME2.5_00446.1_G00010.1, SME2.5_00822.1_G00002.1, SME2.5_07288.1_G00002.1

Pathway name: CMP phosphorylation

Identifier: PWY-7205
Pathway class: Pyrimidine Nucleotide Salvage
Part of: superpathway of pyrimidine ribonucleosides salvage
Linked pathways: CMP -> pyrimidine ribonucleosides salvage I
Evidence in the reference record: experimental
